D-alanine biosynthesis in Brevibacterium yomogidense

Class: Amino-acid biosynthesis. Proteins placed by automatic annotation (unreviewed entries).

Sub-pathway: D-alanine from L-alanine
Step 1 of 1: alanine racemase (EC 5.1.1.1). Genes: FM105_04185 (A0A1X6X5U9)
  L-alanine = D-alanine [RHEA:20249]
